Pathway: Pentose phosphate pathway - Marisediminicola antarctica
KEGG pathway mant00030
Organism: Marisediminicola antarctica (Prokaryotes > Bacteria > Actinomycetota > Marisediminicola)
Projected from a reference pathway through KEGG orthologs, so not all of it need apply to this organism.
Class: Metabolism > Carbohydrate metabolism

The pentose phosphate pathway is a process of glucose turnover that produces NADPH as reducing equivalents and pentoses as essential parts of nucleotides. There are two different phases in the pathway. One is irreversible oxidative phase in which glucose-6P is converted to ribulose-5P by oxidative decarboxylation, and NADPH is generated. The other is reversible non-oxidative phase in which phosphorylated sugars are interconverted to generate xylulose-5P, ribulose-5P, and ribose-5P. Phosphoribosyl pyrophosphate (PRPP) formed from ribose-5P is an activated compound used in the biosynthesis of histidine and purine/pyrimidine nucleotides. This pathway map also shows the Entner-Doudoroff pathway where 6-P-gluconate is dehydrated and then cleaved into pyruvate and glyceraldehyde-3P.

## Pentose phosphate pathway (Pentose phosphate cycle) (module M00004, complete in this genome)
1) beta-D-Glucose 6-phosphate => D-Glucono-1,5-lactone 6-phosphate. beta-D-Glucose 6-phosphate + NADP+ <=> D-Glucono-1,5-lactone 6-phosphate + NADPH + H+ (R02736, EC 1.1.1.363, 1.1.1.49). Catalysed by glucose-6-phosphate 1-dehydrogenase: BHD05_09215, BHD05_10675. Alternatively: beta-D-Glucose 6-phosphate + NAD+ <=> D-Glucono-1,5-lactone 6-phosphate + NADH + H+ (R10907, EC 1.1.1.363). Catalysed by glucose-6-phosphate 1-dehydrogenase: BHD05_09215, BHD05_10675.
2) D-Glucono-1,5-lactone 6-phosphate => 6-Phospho-D-gluconate. D-Glucono-1,5-lactone 6-phosphate + H2O <=> 6-Phospho-D-gluconate (R02035, EC 3.1.1.31). Catalysed by 6-phosphogluconolactonase: BHD05_10665; 6-phosphogluconolactonase: BHD05_09500.
3) 6-Phospho-D-gluconate => D-Ribulose 5-phosphate. 6-Phospho-D-gluconate + NADP+ <=> D-Ribulose 5-phosphate + CO2 + NADPH + H+ (R01528, EC 1.1.1.44). Catalysed by 6-phosphogluconate dehydrogenase: BHD05_06285. Alternatively: 6-Phospho-D-gluconate + NAD+ <=> D-Ribulose 5-phosphate + CO2 + NADH + H+ (R10221, EC 1.1.1.343). Catalysed by 6-phosphogluconate dehydrogenase: BHD05_06285.
4) D-Ribulose 5-phosphate <=> D-Xylulose 5-phosphate (R01529, EC 5.1.3.1). Catalysed by ribulose-phosphate 3-epimerase: BHD05_10485.
5) From the product of step 3: D-Ribulose 5-phosphate <=> D-Ribose 5-phosphate. D-Ribose 5-phosphate <=> D-Ribulose 5-phosphate (R01056, EC 5.3.1.6). Catalysed by ribose 5-phosphate isomerase B: BHD05_08755.
6) D-Ribose 5-phosphate + D-Xylulose 5-phosphate <=> Sedoheptulose 7-phosphate + D-Glyceraldehyde 3-phosphate. Sedoheptulose 7-phosphate + D-Glyceraldehyde 3-phosphate <=> D-Ribose 5-phosphate + D-Xylulose 5-phosphate (R01641, EC 2.2.1.1). Catalysed by transketolase: BHD05_10690.
7) Sedoheptulose 7-phosphate + D-Glyceraldehyde 3-phosphate <=> D-Erythrose 4-phosphate + D-Fructose 6-phosphate (R08575, EC 2.2.1.2). Catalysed by transaldolase: BHD05_10685.
8) D-Erythrose 4-phosphate + D-Xylulose 5-phosphate <=> D-Fructose 6-phosphate + D-Glyceraldehyde 3-phosphate. D-Fructose 6-phosphate + D-Glyceraldehyde 3-phosphate <=> D-Erythrose 4-phosphate + D-Xylulose 5-phosphate (R01067, EC 2.2.1.1). Catalysed by transketolase: BHD05_10690.
9) D-Fructose 6-phosphate <=> alpha-D-Glucose 6-phosphate. alpha-D-Glucose 6-phosphate <=> D-Fructose 6-phosphate (R13199, EC 5.3.1.9). Catalysed by glucose-6-phosphate isomerase: BHD05_02790, BHD05_10680.
10) alpha-D-Glucose 6-phosphate <=> beta-D-Glucose 6-phosphate (R02739, EC 5.3.1.9). Catalysed by glucose-6-phosphate isomerase: BHD05_02790, BHD05_10680.

## Formaldehyde assimilation, ribulose monophosphate pathway (module M00345, partly present)
1) D-Ribulose 5-phosphate + Formaldehyde <=> D-arabino-Hex-3-ulose 6-phosphate. Reaction R05338. No gene is listed for this step.
2) D-arabino-Hex-3-ulose 6-phosphate <=> D-Fructose 6-phosphate. Reaction R05339. No gene is listed for this step.
3) D-Fructose 6-phosphate => D-Fructose 1,6-bisphosphate. ATP + D-Fructose 6-phosphate <=> ADP + D-Fructose 1,6-bisphosphate (R00756, EC 2.7.1.11). Catalysed by 6-phosphofructokinase 2: BHD05_11940; ATP-dependent phosphofructokinase / diphosphate-dependent phosphofructokinase: BHD05_01555.
4) D-Fructose 1,6-bisphosphate <=> D-Glyceraldehyde 3-phosphate. D-Fructose 1,6-bisphosphate <=> Glycerone phosphate + D-Glyceraldehyde 3-phosphate (R01068, EC 4.1.2.13). Catalysed by fructose-bisphosphate aldolase, class II: BHD05_06700.

## Further reactions
- 2-Dehydro-3-deoxy-6-phospho-D-gluconate <=> D-Glyceraldehyde 3-phosphate + Pyruvate (R05605, EC 4.1.2.14). Catalysed by 2-dehydro-3-deoxyphosphogluconate aldolase / (4S)-4-hydroxy-2-oxoglutarate aldolase: BHD05_06325.
- D-Ribose 5-phosphate <=> 5-Phospho-alpha-D-ribose 1-diphosphate. ATP + D-Ribose 5-phosphate <=> AMP + 5-Phospho-alpha-D-ribose 1-diphosphate (R01049, EC 2.7.6.1). Catalysed by ribose-phosphate pyrophosphokinase: BHD05_06265.
- 2-Dehydro-3-deoxy-D-gluconate => 2-Dehydro-3-deoxy-6-phospho-D-gluconate. ATP + 2-Dehydro-3-deoxy-D-gluconate <=> ADP + 2-Dehydro-3-deoxy-6-phospho-D-gluconate (R01541, EC 2.7.1.45). Catalysed by 2-dehydro-3-deoxygluconokinase: BHD05_06330.
- D-Fructose 6-phosphate <=> D-Fructose 1,6-bisphosphate. Diphosphate + D-Fructose 6-phosphate <=> Orthophosphate + D-Fructose 1,6-bisphosphate (R00764, EC 2.7.1.90). Catalysed by ATP-dependent phosphofructokinase / diphosphate-dependent phosphofructokinase: BHD05_01555.
- D-Fructose 1,6-bisphosphate => D-Fructose 6-phosphate. D-Fructose 1,6-bisphosphate + H2O <=> D-Fructose 6-phosphate + Orthophosphate (R00762, EC 3.1.3.11). Catalysed by fructose-1,6-bisphosphatase II: BHD05_06705.
- alpha-D-Glucose 6-phosphate <=> beta-D-Fructose 6-phosphate (R02740, EC 5.3.1.9). Catalysed by glucose-6-phosphate isomerase: BHD05_02790, BHD05_10680.
- D-Gluconic acid => 6-Phospho-D-gluconate. ATP + D-Gluconic acid <=> ADP + 6-Phospho-D-gluconate (R01737, EC 2.7.1.12). Catalysed by gluconokinase: BHD05_06290, BHD05_06315.
- D-Ribose <=> D-Ribose 5-phosphate. ATP + D-Ribose <=> ADP + D-Ribose 5-phosphate (R01051, EC 2.7.1.15). Catalysed by ribokinase: BHD05_13570.
- alpha-D-Ribose 1-phosphate <=> D-Ribose 5-phosphate (R01057, EC 5.4.2.2). Catalysed by phosphoglucomutase: BHD05_01090.
- 2-Deoxy-D-ribose 5-phosphate <=> D-Glyceraldehyde 3-phosphate. 2-Deoxy-D-ribose 5-phosphate <=> D-Glyceraldehyde 3-phosphate + Acetaldehyde (R01066, EC 4.1.2.4). Catalysed by deoxyribose-phosphate aldolase: BHD05_13695.
- Deoxyribose <=> 2-Deoxy-D-ribose 5-phosphate. 2-Deoxy-D-ribose 5-phosphate + ADP <=> Deoxyribose + ATP (R02750, EC 2.7.1.15). Catalysed by ribokinase: BHD05_13570.

## Modules complete in this genome
- Pentose phosphate pathway (Pentose phosphate cycle) (M00004)
- PRPP biosynthesis, ribose-5P => PRPP (M00005)
- Pentose phosphate pathway, oxidative phase, glucose-6P => ribulose-5P (M00006)
- Pentose phosphate pathway, non-oxidative phase, fructose-6P => ribose-5P (M00007)
